EMBL GEMs Pararhizobium polonicum F5 1: genome-scale metabolic model of Pararhizobium polonicum F5 1
Built automatically with CarveMe from the RefSeq genome (Machado et al. 2018, PMID 30192979).

The model has 1961 reactions, 1374 metabolites and 1204 genes. Metabolites by compartment: cytosol 938, periplasm 235, extracellular space 201.
The model file names no subsystems; reactions are grouped by the subsystem or pathway that their identifiers have in BiGG, VMH, KEGG or MetaCyc, so a group may be only a fragment of its pathway.

Subsystems (reactions, genes):
- Exchange and demand reactions: 202, 0
- Transport, Inner Membrane: 153, 161
- Cofactor and Prosthetic Group Biosynthesis: 148, 129
- Glycerophospholipid metabolism: 131, 23
- Alternate Carbon Metabolism: 115, 132
- Cell Envelope Biosynthesis: 109, 48
- Nucleotide Salvage Pathway: 108, 85
- Transport, Outer Membrane Porin: 100, 5
- Transport: 88, 127
- Membrane Lipid Metabolism: 59, 32
- Inorganic Ion Transport and Metabolism: 50, 49
- Arginine and proline metabolism: 31, 45
- Murein Recycling: 29, 23
- Transport, Outer Membrane: 23, 7
- Transport, extracellular: 23, 21
- Purine and Pyrimidine Biosynthesis: 22, 24
- Glycolysis / Gluconeogenesis: 22, 32
- Oxidative Phosphorylation: 21, 30
- Methionine Metabolism: 19, 20
- Reactions with no subsystem: 19, 16
- Tyrosine, Tryptophan, and Phenylalanine Metabolism: 19, 28
- Valine, leucine, and isoleucine metabolism: 18, 20
- Lipopolysaccharide Biosynthesis / Recycling: 17, 14
- Lysine metabolism: 16, 12
- Folate Metabolism: 15, 16
- Histidine metabolism: 15, 23
- Amino acids and related molecules: 14, 11
- PHAs Metabolism: 14, 2
- Pentose phosphate pathway: 14, 18
- Threonine and Lysine Metabolism: 13, 23
- Glycine and Serine Metabolism: 12, 20
- Citric Acid Cycle: 11, 10
- Murein Biosynthesis: 11, 9
- Aromatic Compounds Degradation, B Ketoadipate pathway: 10, 10
- Cysteine Metabolism: 10, 24
- Carbohydrates and related molecules: 10, 7
- Membrane Metabolism: 10, 1
- Pyruvate metabolism: 9, 12
- Vitamins and Cofactor Biosynthesis: 8, 6
- Aromatic Compound degradation: 8, 3
- Phosphate and sulfur: 8, 2
- 4 hydroxyphenylacetate catabolism: 7, 8
- Valine, leucine and isoleucine degradation: 7, 6
- Tyrosine metabolism: 6, 6
- Nucleotides and nucleic acids: 6, 6
- Alanine and Aspartate Metabolism: 6, 12
- Nitrogen metabolism: 6, 9
- Methylglyoxal Metabolism: 6, 13
- Anaplerotic Reactions: 6, 8
- NAD Metabolism: 6, 5
- Lipids: 5, 3
- Sulfur metabolism: 5, 5
- Fatty Acid Metabolism: 5, 0
- Aromatic Compounds Degradation, Toluene Pathway: 4, 3
- Nucleotides: 4, 3
- Glycine, serine and threonine metabolism: 4, 2
- Fatty acid activation: 4, 1
- Xylan Metabolism: 4, 1
- Glutamate metabolism: 4, 10
- Glycine, serine, alanine, and threonine metabolism: 4, 4
- Glycolysis: 3, 4
- Aromatic Acid Breakdown: 3, 7
- Fatty Acid Degradation: 3, 5
- Propanoate metabolism: 3, 5
- Lysine biosynthesis: 3, 2
- TCA cycle: 3, 5
- Glycerolipid metabolism: 3, 8
- Other Amino Acid Metabolism: 3, 4
- Folate biosynthesis: 3, 4
- Pyrimidine catabolism: 3, 3
- Polyprenyl Metabolism: 3, 2
- Fructose and mannose metabolism: 3, 6
- Membrane bioenergetics: 3, 1
- Central Metabolism: 3, 6
- Glyoxylate Metabolism: 3, 3
- Glyoxylate and dicarboxylate metabolism: 3, 7
- Glutathione metabolism: 3, 3
- Mannan Metabolism: 3, 1
- 1 2 Propanediol Catabolism: 2, 1
- Nucleotide Metabolism: 2, 2
- Purine synthesis: 2, 1
- Amino Acid Metabolism: 2, 3
- Redox Metabolism: 2, 3
- Alternate Carbon and Nitrogen source, Amines and Polyamines Metabolism: 2, 3
- Starch and sucrose metabolism: 2, 3
- Butanoate metabolism: 2, 2
- Secondary transporters: 2, 1
- Riboflavin metabolism: 2, 2
- Putative Transporters: 2, 1
- Galactose metabolism: 2, 0
- Glucan Metabolism: 2, 2
- Terpenoid backbone biosynthesis: 2, 2
- Laminarine Metabolism: 2, 2
- Mannitol Metabolism: 2, 1
- Biomass and maintenance functions: 2, 3
- Gluconeogenesis: 2, 2
- Respiration: 2, 2
- Glycogen and sucrose metabolism: 2, 2
- Benzoate degradation: 1, 2
- Urea cycle and metabolism of amino groups: 1, 1
- Pyruvate Met: 1, 1
- Coenzymes and prosthetic groups: 1, 1
- Purine metabolism (De novo): 1, 2
- IMP Biosynthesis: 1, 2
- Stickland Reaction: 1, 1
- Phenylalanine, tyrosine and tryptophan biosynthesis: 1, 0
- Urea cycle/amino group metabolism: 1, 1
- Cellulose Metabolism: 1, 1
- Tetrahydrobiopterin: 1, 0
- Fatty acid synthesis: 1, 0
- Methane metabolism: 1, 7
- One carbon pool by folate: 1, 2
- Calvin cycle/Pentose phosphate pathway: 1, 1
- Purine metabolism: 1, 1
- Channel-type facilitator: 1, 6
- Inositol phosphate metabolism: 1, 1
- Inositol Metabolism: 1, 1
- Other: 1, 0
- Homogentisate Pathway: 1, 1
- Vitamin B6 metabolism: 1, 1
- Raffinose Metabolism: 1, 1
- Alternate Carbon source: 1, 1
- Pentose and glucuronate interconversions: 1, 1
- Cofactor Metabolism: 1, 0
- Oxidoreduction of electron transfer metabolites: 1, 1
- SUCC transport: 1, 1
- Cofactor and Prosthetic Group Metabolism: 1, 4
- ATP-driven transport: 1, 5
- Thiamine metabolism: 1, 1
- Tryptophan metabolism: 1, 5
- UREA CYCLE: 1, 3
- Transport, ABC system: 1, 5

Biomass reaction Biomass reaction: 0.000215957 10-Formyltetrahydrofolate + 0.497466 L-Alanine + 0.000215957 S-Adenosyl-L-methionine + 0.286451 L-Arginine + 0.233442 L-Asparagine + 0.233442 L-Aspartate + 52.4155 ATP + 0.00504062 Calcium + 0.00504062 Chloride + 0.000557809 Coenzyme A + 9.68419e-05 Co2+ + 0.129292 CTP + 0.000686609 Cu2+ + 0.0886878 L-Cysteine + 0.0253397 DATP + 0.0261638 DCTP + 0.0261638 DGTP + 0.0253397 DTTP + 0.000215957 Flavin adenine dinucleotide oxidized + 0.00650293 Fe2+ + 0.00756142 Fe3+ + 0.254849 L-Glutamine + 0.254849 L-Glutamate + 0.59329 Glycine + 0.208303 GTP + 47.0666 H2O + 0.0917461 L-Histidine + 0.281354 L-Isoleucine + 0.189029 Potassium + 0.436303 L-Leucine + 0.332324 L-Lysine + 0.148832 L-Methionine + 0.00840103 Magnesium + 0.000215957 5,10-Methylenetetrahydrofolate + 0.000669178 Mn2+ + 9.68419e-05 Menaquinol 8 + 0.00177318 Nicotinamide adenine dinucleotide + 0.000432883 Nicotinamide adenine dinucleotide phosphate + 0.179414 L-Phenylalanine + 0.214074 L-Proline + 0.000215957 Pyridoxal 5'-phosphate + 0.000215957 Riboflavin + 0.208977 L-Serine + 0.004201 Sulfate + 0.000215957 5,6,7,8-Tetrahydrofolate + 0.000215957 Thiamine diphosphate + 0.245675 L-Threonine + 0.0550478 L-Tryptophan + 0.133541 L-Tyrosine + 0.0968419 Undecaprenyl-diphospho-N-acetylmuramoyl-(N-acetylglucosamine)-L-ala-D-glu-meso-2,6-diaminopimeloyl-D-ala-D-ala + 0.139553 UTP + 0.409798 L-Valine + 0.000330231 Zinc => 52.2462 ADP + 52.2462 H+ + 52.242 Phosphate + 0.749462 Diphosphate